One subsystem of EMBL GEMs Bacillus horikoshii 20a, a genome-scale metabolic model of Bacillus horikoshii 20a: 24 reactions and 11 genes.
The model file names no subsystems; reactions are grouped by the subsystem or pathway that their identifiers have in BiGG, VMH, KEGG or MetaCyc, so a group may be only a fragment of its pathway.

- H2O + Two disacharide linked murein units, tetrapeptide corsslinked tetrapeptide (A2pm->D-ala) (middle of chain) → Two linked disacharide tetrapeptide murein units (uncrosslinked, middle of chain) in the periplasm. Murein D,D-endopeptidase (murein4px4p) (periplasm), no gene assigned.
- Two linked disacharide tetrapeptide murein units (uncrosslinked, middle of chain) → 2 N-Acetyl-D-glucosamine(anhydrous)N-Acetylmuramyl-tetrapeptide in the periplasm. Murein lytic transglycosylase (murein4p4p) (periplasm), encoded by B4U37_RS00115 [WP_088016619_1] or B4U37_RS07190 [WP_088017678_1].
- N-Acetyl-D-glucosamine(anhydrous)N-Acetylmuramyl-tetrapeptide + H2O → L-alanine-D-glutamate-meso-2,6-diaminoheptanedioate-D-alanine + N-Acetyl-D-glucosamine(anhydrous)N-Acetylmuramic acid in the periplasm. N-Acetyl-D-glucosamine(anhydrous)N-Acetylmuramyl-tetrapeptide amidase (periplasm), encoded by B4U37_RS04795 [WP_088017322_1].
- N-Acetyl-D-glucosamine(anhydrous)N-Acetylmuramyl-tetrapeptide [periplasm] + H+ [periplasm] → N-Acetyl-D-glucosamine(anhydrous)N-Acetylmuramyl-tetrapeptide [cytosol] + H+ [cytosol]. GlcNAc-anhMurNAc tetrapeptide transport in via proton symport (periplasm), no gene assigned.
- N-Acetyl-D-glucosamine(anhydrous)N-Acetylmuramyl-tetrapeptide + H2O → L-alanine-D-glutamate-meso-2,6-diaminoheptanedioate-D-alanine + N-Acetyl-D-glucosamine(anhydrous)N-Acetylmuramic acid in the cytosol. N-Acetyl-D-glucosamine(anhydrous)N-Acetylmuramyl-tetrapeptide amidase, encoded by B4U37_RS04795 [WP_088017322_1] or B4U37_RS17850 [WP_088019316_1].
- L-alanine-D-glutamate-meso-2,6-diaminoheptanedioate-D-alanine + H2O → L-alanine-D-glutamate-meso-2,6-diaminoheptanedioate + D-Alanine in the cytosol. Tetrapeptide L,D-carboxypeptidase, encoded by B4U37_RS14810 [WP_088018837_1].
- L-alanine-D-glutamate-meso-2,6-diaminoheptanedioate + H2O → Meso-2,6-Diaminoheptanedioate + L-alanine-D-glutamate in the cytosol. L-alanyl-gamma-D-glutamyl-meso-diaminopimelate hydrolase, encoded by B4U37_RS14925 [WP_088018856_1].
- L-alanine-D-glutamate ⇌ L-alanine-L-glutamate in the cytosol. L-alanyl-gamma-glutamate epimerase (EC 5.1.1.20), no gene assigned.
- L-alanine-L-glutamate + H2O → L-Alanine + L-Glutamate in the cytosol. L-alanyl-gamma-L-glutamate peptidase (EC 3.4.13.18), encoded by B4U37_RS13905 [WP_088018710_1].
- N-Acetyl-D-glucosamine(anhydrous)N-Acetylmuramic acid + H2O → N-Acetyl-D-glucosamine + 1,6-anhydrous-N-Acetylmuramate in the cytosol. N-Acetyl-D-glucosamine(anhydrous)N-Acetylmuramyl beta -1,4-N-acetylglucosaminidase, no gene assigned.
- N-Acetyl-D-glucosamine + ATP → N-Acetyl-D-glucosamine 6-phosphate + ADP + H+ in the cytosol. N-acetylglucosamine kinase (EC 2.7.1.59), no gene assigned.
- 1,6-anhydrous-N-Acetylmuramate + ATP + H2O → N-acetylmuramate 6-phosphate + ADP + H+ in the cytosol. 1,6-anhydrous-N-Acetylmuramate kinase, encoded by B4U37_RS04420 [WP_088017253_1].
- N-Acetyl-D-glucosamine(anhydrous)N-Acetylmuramyl-tetrapeptide + H2O → D-Alanine + N-Acetyl-D-glucosamine(anhydrous)N-Acetylmuramyl-tripeptide in the cytosol. N-Acetyl-D-glucosamine(anhydrous)N-Acetylmuramyl-tetrapeptide L,D-carboxypeptidase, encoded by B4U37_RS14810 [WP_088018837_1].
- N-Acetyl-D-glucosamine(anhydrous)N-Acetylmuramyl-tripeptide + H2O → L-alanine-D-glutamate-meso-2,6-diaminoheptanedioate + N-Acetyl-D-glucosamine(anhydrous)N-Acetylmuramic acid in the cytosol. N-Acetyl-D-glucosamine(anhydrous)N-Acetylmuramyl-tripeptide amidase, encoded by B4U37_RS04795 [WP_088017322_1] or B4U37_RS17850 [WP_088019316_1].
- N-Acetyl-D-glucosamine(anhydrous)N-Acetylmuramyl-tetrapeptide + H2O → N-Acetyl-D-glucosamine + 1,6-anhydrous-N-Acetylmuramyl-tetrapeptide in the cytosol. N-Acetyl-D-glucosamine(anhydrous)N-Acetylmuramyl-tetrapeptide beta -1,4-N-acetylglucosaminidase, no gene assigned.
- 1,6-anhydrous-N-Acetylmuramyl-tetrapeptide + H2O → L-alanine-D-glutamate-meso-2,6-diaminoheptanedioate-D-alanine + 1,6-anhydrous-N-Acetylmuramate in the cytosol. Anhydrous-N-Acetylmuramyl-tetrapeptide amidase, encoded by B4U37_RS04795 [WP_088017322_1] or B4U37_RS17850 [WP_088019316_1].
- 1,6-anhydrous-N-Acetylmuramyl-tetrapeptide + H2O → D-Alanine + 1,6-anhydrous-N-Acetylmuramyl-tripeptide in the cytosol. Anhydrous-N-Acetylmuramyl-tetrapeptide L,D-carboxypeptidase, encoded by B4U37_RS14810 [WP_088018837_1].
- 1,6-anhydrous-N-Acetylmuramyl-tripeptide + H2O → L-alanine-D-glutamate-meso-2,6-diaminoheptanedioate + 1,6-anhydrous-N-Acetylmuramate in the cytosol. Anhydrous-N-Acetylmuramyl-tripeptide amidase, encoded by B4U37_RS04795 [WP_088017322_1] or B4U37_RS17850 [WP_088019316_1].
- H2O + Two disacharide linked murein units, tripeptide crosslinked tripeptide (A2pm->A2pm) (middle of chain) → Two linked disacharide tripeptide murein units (uncrosslinked, middle of chain) in the periplasm. Murein L,D-endopeptidase (murein3px3p) (periplasm), encoded by sppA [WP_010195481_1] or B4U37_RS10220 [WP_088018128_1] or B4U37_RS21480 [WP_088020038_1].
- Two linked disacharide tripeptide murein units (uncrosslinked, middle of chain) → 2 N-Acetyl-D-glucosamine(anhydrous)N-Acetylmuramyl-tripeptide in the periplasm. Murein lytic transglycosylase (murein3p3p) (periplasm), encoded by B4U37_RS00115 [WP_088016619_1] or B4U37_RS07190 [WP_088017678_1].
- N-Acetyl-D-glucosamine(anhydrous)N-Acetylmuramyl-tripeptide + H2O → L-alanine-D-glutamate-meso-2,6-diaminoheptanedioate + N-Acetyl-D-glucosamine(anhydrous)N-Acetylmuramic acid in the periplasm. N-Acetyl-D-glucosamine(anhydrous)N-Acetylmuramyl-tripeptide amidase (periplasm), encoded by B4U37_RS04795 [WP_088017322_1].
- N-Acetyl-D-glucosamine(anhydrous)N-Acetylmuramyl-tripeptide [periplasm] + H+ [periplasm] → N-Acetyl-D-glucosamine(anhydrous)N-Acetylmuramyl-tripeptide [cytosol] + H+ [cytosol]. GlcNAc-anhMurNAc tripeptide transport in via proton symport (periplasm), no gene assigned.
- H2O + Two disacharide linked murein units, pentapeptide corsslinked tripeptide (A2pm->A2pm) (middle of chain) → Two linked disacharide pentapeptide and tripeptide murein units (uncrosslinked, middle of chain) in the periplasm. Murein L,D-endopeptidase (murein5px3p) (periplasm), encoded by sppA [WP_010195481_1] or B4U37_RS10220 [WP_088018128_1] or B4U37_RS21480 [WP_088020038_1].
- Two linked disacharide tetrapeptide and tripeptide murein units (uncrosslinked, middle of chain) → N-Acetyl-D-glucosamine(anhydrous)N-Acetylmuramyl-tripeptide + N-Acetyl-D-glucosamine(anhydrous)N-Acetylmuramyl-tetrapeptide in the periplasm. Murein lytic transglycosylase (murein4p3p) (periplasm), encoded by B4U37_RS00115 [WP_088016619_1] or B4U37_RS07190 [WP_088017678_1].

Genes: B4U37_RS14810, B4U37_RS04795, B4U37_RS17850, B4U37_RS04420, B4U37_RS14925, B4U37_RS13905, sppA, B4U37_RS10220, B4U37_RS21480, B4U37_RS00115, B4U37_RS07190

Subsystem: Murein Recycling